One subsystem of AGORA2 Prevotella buccalis DNF00853, a genome-scale metabolic model of Prevotella buccalis DNF00853, version 2.01: 12 reactions and 17 genes.
Reactions are grouped by the subsystem they have in other AGORA2 strains.

- 2 ATP + L-glutamine + H2O + Bicarbonate -> 2 ADP + Carbamoyl phosphate + L-glutamate + 2 H+ + phosphate in the cytoplasm. Carbamoyl-Phosphate Synthase (Glutamine-Hydrolysing) (EC 6.3.5.5), encoded by HMPREF2137_RS04670 and HMPREF2137_RS04665. Rhea 18636; KEGG R00575; MetaNetX MNXR96485.
- L-aspartate + Carbamoyl phosphate -> N-Carbamoyl-L-aspartate + H+ + phosphate in the cytoplasm. aspartate carbamoyltransferase (EC 2.1.3.2), encoded by HMPREF2137_RS00790 or HMPREF2137_RS00795. Rhea 20016; KEGG R01397; MetaNetX MNXR96080.
- (S)-dihydroorotate + H2O <-> N-Carbamoyl-L-aspartate + H+ in the cytoplasm. Dihydroorotase (EC 3.5.2.3), encoded by HMPREF2137_RS11275. Rhea 24299; KEGG R01993; MetaNetX MNXR97428.
- ATP + L-glutamine + H2O + UTP -> ADP + CTP + L-glutamate + 2 H+ + phosphate in the cytoplasm. CTP Synthase (Glutamine) (EC 6.3.4.2), encoded by HMPREF2137_RS05680. Rhea 26429; KEGG R00573; MetaNetX MNXR96945.
- (S)-dihydroorotate + Ubiquinone-8 -> Orotate + Ubiquinol-8 in the cytoplasm. dihydoorotic acid dehydrogenase (quinone8) (EC 1.3.5.2), encoded by HMPREF2137_RS08210 and HMPREF2137_RS08205. MetaNetX MNXR68704.
- Orotate + 5-Phospho-alpha-D-ribose 1-diphosphate -> Orotidine 5-phosphate + Diphosphate in the cytoplasm. Orotidine-5-phosphate pyrophosphate phosphoribosyltransferase (EC 2.4.2.10), encoded by HMPREF2137_RS06560. MetaNetX MNXR69599.
- H+ + Orotidine 5-phosphate -> CO2 + UMP in the cytoplasm. Orotidine-5-Phosphate Decarboxylase (EC 4.1.1.23), encoded by HMPREF2137_RS08610. Rhea 11599; KEGG R00965; MetaNetX MNXR102190.
- (S)-dihydroorotate + Menaquinone 8 -> Menaquinol 8 + Orotate in the cytoplasm. dihydroorotic acid (menaquinone-8) (EC 1.3.5.2), encoded by HMPREF2137_RS08210 and HMPREF2137_RS08205. MetaNetX MNXR26702.
- ATP + Uridine -> ADP + H+ + UMP in the cytoplasm. Uridine Kinase (ATP:Uridine) (EC 2.7.1.213, 2.7.1.48), encoded by HMPREF2137_RS11405 or HMPREF2137_RS07245. KEGG R00964; MetaNetX MNXR105162.
- GTP + Uridine -> GDP + H+ + UMP in the cytoplasm. uridine kinase (GTP:Uridine) (EC 2.7.1.48), encoded by HMPREF2137_RS07245 or HMPREF2137_RS11405. KEGG R00968; MetaNetX MNXR105163.
- ITP(3-) + Uridine -> H+ + IDP(3-) + UMP in the cytoplasm. uridine kinase (ITP:Uridine) (EC 2.7.1.48), encoded by HMPREF2137_RS11405 or HMPREF2137_RS07245. KEGG R00970; MetaNetX MNXR105164.
- alpha-D-Ribose 5-phosphate + uracil <-> H2O + Pseudouridine 5-phosphate in the cytoplasm. yUMP synthetase (EC 4.2.1.70), encoded by (HMPREF2137_RS05620 and HMPREF2137_RS05875) or (HMPREF2137_RS02220 and unknown genes and HMPREF2137_RS07425 and HMPREF2137_RS11880). MetaNetX MNXR70083.

Subsystem: Pyrimidine synthesis